Organism: Pelagovum pacificum. Proteins placed by automatic annotation (unreviewed entries).

Sub-pathway: L-valine from pyruvate
Step 1 of 4: acetolactate synthase (EC 2.2.1.6). Genes: FHY64_04070 (A0A5C5GCF9), ilvN (FHY64_04085, A0A5C5GCT4)
  2 pyruvate + H(+) = (2S)-2-acetolactate + CO2 [RHEA:25249]
Step 2 of 4: ketol-acid reductoisomerase (NADP(+)) (EC 1.1.1.86); ketol-acid reductoisomerase [NAD(P)(+)] (EC 1.1.1.383). Genes: ilvC (FHY64_14055, A0A5C5G999)
  (2R)-2,3-dihydroxy-3-methylbutanoate + NADP(+) = (2S)-2-acetolactate + NADPH + H(+) [RHEA:22068]
  (2R,3R)-2,3-dihydroxy-3-methylpentanoate + NADP(+) = (S)-2-ethyl-2-hydroxy-3-oxobutanoate + NADPH + H(+) [RHEA:13493]
Step 3 of 4: dihydroxy-acid dehydratase (EC 4.2.1.9). Genes: ilvD (FHY64_13485, A0A5C5GHI0)
  (2R,3R)-2,3-dihydroxy-3-methylpentanoate = (S)-3-methyl-2-oxopentanoate + H2O [RHEA:27694]
  (2R)-2,3-dihydroxy-3-methylbutanoate = 3-methyl-2-oxobutanoate + H2O [RHEA:24809]
Step 4 of 4: branched-chain-amino-acid transaminase (EC 2.6.1.42). Genes: ilvE (FHY64_11410, A0A5C5GK46)
  L-valine + 2-oxoglutarate = 3-methyl-2-oxobutanoate + L-glutamate [RHEA:24813]
  L-isoleucine + 2-oxoglutarate = (S)-3-methyl-2-oxopentanoate + L-glutamate [RHEA:24801]
  L-leucine + 2-oxoglutarate = 4-methyl-2-oxopentanoate + L-glutamate [RHEA:18321]

Pathway: L-valine biosynthesis (amino-acid biosynthesis) in Pelagovum pacificum.
